# Ccdc97
Organism: Mus musculus (translated from human by orthology)
Identifier: Q9DBT3
Protein name: Coiled-coil domain-containing protein 97

Regulation collected from pathway and interaction resources:
- Ar (Androgen receptor) regulates transcription of Ccdc97 [HTRIdb; PMID 20610535]
- Foxp3 (Forkhead box protein P3) regulates transcription of Ccdc97 [HTRIdb; PMID 20554955]
- Hif1a (Hypoxia-inducible factor 1-alpha) regulates transcription of Ccdc97 [HTRIdb; PMID 19828020]
- Binding partners, no direction known: Mapk14 [SPIKE; PMID 20936779]